Lipoprotein biosynthesis (N-acyl transfer) in Paracoccus homiensis

Class: Protein modification. Proteins placed by automatic annotation (unreviewed entries).

Member: apolipoprotein N-acyltransferase (EC 2.3.1.269). Genes: lnt (SAMN04489858_101195, A0A1H9YIT2)
  N-terminal S-1,2-diacyl-sn-glyceryl-L-cysteinyl-[lipoprotein] + a glycerophospholipid = N-acyl-S-1,2-diacyl-sn-glyceryl-L-cysteinyl-[lipoprotein] + a 2-acyl-sn-glycero-3-phospholipid + H(+) [RHEA:48228]
